EMBL GEMs Streptomyces vietnamensis GIM4 0001: Other Amino Acid Metabolism
Organism: Streptomyces vietnamensis GIM4 0001
3 reactions and 5 genes.
The model file names no subsystems; reactions are grouped by the subsystem or pathway that their identifiers have in BiGG, VMH, KEGG or MetaCyc, so a group may be only a fragment of its pathway.

1. Choline dehydrogenase, EC 1.1.1.1
   Choline + NAD+ → Betaine aldehyde + H+ + NADH  (cytosol)
   Genes: WP_041127361.1 or WP_041132986.1

2. D amino acid oxidase, EC 1.4.3.3
   D-Alanine + H2O + O2 → Hydrogen peroxide + Ammonium + Pyruvate  (cytosol)
   Genes: WP_041127539.1 or WP_041132461.1

3. G glutamyltransferase, EC 2.3.2.2
   L-Alanine + Reduced glutathione → Cys-Gly + 5 L Glutamyl L alanine  (cytosol)
   Genes: WP_041131991.1

Genes: WP_041127361.1, WP_041132986.1, WP_041127539.1, WP_041132461.1, WP_041131991.1